A KEGG organism pathway
Organism: Nitrospira tepida (Prokaryotes > Bacteria > Nitrospirota > Nitrospira)
Derived from the reference map by orthology, which does not show that the pathway is active here.

Genes
- DNFV4_01211: Bacterial proteasome-activating AAA-ATPase (PAN) [K13527]
- DNFV4_03155: Proteasome-associated ATPase [K13527]
- DNFV4_01215: hypothetical protein [K03432; EC 3.4.25.1]
- DNFV4_03152: Proteasome subunit alpha [K03432; EC 3.4.25.1]
- DNFV4_01214: Proteasome subunit alpha [K03433; EC 3.4.25.1]
- DNFV4_03153: Proteasome subunit beta [K03433; EC 3.4.25.1]

This pathway is Proteasome - Nitrospira tepida.
KEGG pathway nti03050
Class: Genetic Information Processing > Folding, sorting and degradation
